# 676779306 targets

Organism: Sisymbrium irio
Source: PlantRegMap
Method: promoter scan with the factor's binding motif, no further support

Genes with the motif in their promoter (1915):
676730182, 676717594, 676782016, 676706578, 676723228, 676722842, 676721040, 676772176, 676758588, 676737670, 676769970, 676766050, 676790084, 676702488, 676702950, 676702326, 676745838, 676762146, 676705096, 676783974, 676742424, 676699634, 676709576, 676699580, 676794246,
676720374, 676722840, 676765348, 676717922, 676702344, 676749658, 676732924, 676695728, 676740452, 676763834, 676779810, 676722204, 676781024, 676718830, 676717182, 676705310, 676745212, 676754852, 676705060, 676731058, 676717752, 676732250, 676750366, 676769948, 676702884,
676737668, 676725380, 676769690, 676760270, 676777486, 676774866, 676734942, 676748798, 676713090, 676759456, 676695960, 676764494, 676781972, 676706614, 676757488, 676772638, 676753150, 676702456, 676775054, 676721206, 676739112, 676793908, 676753942, 676758986, 676759462,
676713010, 676714484, 676772946, 676736726, 676776286, 676753458, 676744926, 676772874, 676703972, 676743828, 676753288, 676787086, 676699804, 676778198, 676793720, 676757192, 676697068, 676758936, 676699276, 676706336, 676720480, 676700100, 676794488, 676704516, 676765484,
676778638, 676743102, 676727954, 676707704, 676761284, 676734284, 676742734, 676724112, 676749480, 676745018, 676748532, 676758336, 676701766, 676758482, 676767110, 676771210, 676701124, 676743168, 676765958, 676785720, 676760504, 676793562, 676721430, 676763146, 676704670,
676763724, 676768674, 676702390, 676702790, 676748506, 676763572, 676698662, 676783500, 676758312, 676740066, 676695212, 676704386, 676751144, 676773788, 676793602, 676695664, 676724028, 676703906, 676728916, 676737504, 676771850, 676792980, 676742942, 676771682, 676696484,
676764200, 676706070, 676782390, 676710018, 676759220, 676759160, 676758254, 676727550, 676706908, 676719350, 676730968, 676711344, 676775956, 676729218, 676792764, 676714012, 676707548, 676745266, 676779680, 676710312, 676732502, 676756754, 676699272, 676737566, 676768616,
676723936, 676766952, 676788548, 676734998, 676777846, 676712598, 676778898, 676778172, 676749226, 676709874, 676710170, 676782224, 676756778, 676696034, 676786958, 676704850, 676790808, 676730342, 676770014, 676756668, 676746116, 676786570, 676782578, 676709324, 676757974,
676757348, 676779090, 676703846, 676705832, 676777544, 676707696, 676753936, 676704602, 676707580, 676732628, 676748922, 676765784, 676755502, 676780832, 676742386, 676737934, 676790970, 676750404, 676699158, 676757886, 676782948, 676748272, 676782440, 676786056, 676771018,
676725882, 676728052, 676774574, 676729916, 676749448, 676767268, 676709322, 676754718, 676788248, 676733958, 676706580, 676746062, 676771520, 676738372, 676771740, 676707946, 676718400, 676747740, 676759004, 676776550, 676715230, 676778654, 676789838, 676717716, 676700436,
676753890, 676762870, 676744378, 676751180, 676713534, 676770522, 676756978, 676738278, 676737622, 676723238, 676769642, 676714392, 676705324, 676722702, 676787756, 676760550, 676750590, 676724298, 676779696, 676739820, 676720280, 676776066, 676767160, 676716102, 676794728,
676695972, 676697812, 676782568, 676793336, 676786336, 676770668, 676756422, 676703764, 676719308, 676755572, 676782538, 676745622, 676737174, 676700824, 676697020, 676770236, 676759920, 676779454, 676752666, 676754462, 676770970, 676778866, 676744334, 676695668, 676742486,
676784670, 676699042, 676756590, 676740636, 676748214, 676713128, 676774178, 676765328, 676715110, 676761622, 676761926, 676703026, 676770124, 676734488, 676718990, 676773976, 676702668, 676702128, 676707536, 676753926, 676760898, 676705142, 676706174, 676739830, 676765276,
676718052, 676696766, 676704014, 676754250, 676775688, 676762908, 676697086, 676761168, 676755320, 676708836, 676792326, 676722426, 676749042, 676765646, 676752398, 676776198, 676698016, 676695978, 676763920, 676705898, 676748698, 676792784, 676733262, 676765096, 676721502,
676715236, 676721492, 676782520, 676749830, 676763018, 676708380, 676724880, 676768092, 676706252, 676706048, 676717658, 676751576, 676740840, 676723628, 676695914, 676772888, 676740624, 676741164, 676718832, 676738856, 676737984, 676766586, 676780292, 676763694, 676787902,
676752298, 676721570, 676765854, 676712470, 676712306, 676760058, 676781342, 676715280, 676700466, 676755896, 676711272, 676719906, 676707732, 676730602, 676778126, 676728240, 676697414, 676697124, 676699796, 676727766, 676742422, 676780158, 676731306, 676757476, 676778094,
676743396, 676782918, 676747938, 676764114, 676714852, 676707262, 676766072, 676788252, 676793418, 676750808, 676768744, 676765246, 676695380, 676737308, 676772810, 676699224, 676704040, 676743080, 676771880, 676789276, 676773148, 676699978, 676746120, 676775330, 676766070,
676706612, 676695234, 676715556, 676791746, 676750588, 676719770, 676710554, 676697688, 676695156, 676763290, 676706890, 676707876, 676745702, 676767806, 676733836, 676740182, 676788060, 676777942, 676751858, 676782584, 676722972, 676756324, 676790336, 676760964, 676696746,
676737310, 676704750, 676781874, 676765270, 676793328, 676750346, 676712518, 676762206, 676764672, 676766472, 676726838, 676786292, 676698674, 676716362, 676716544, 676749630, 676760634, 676696520, 676744754, 676719728, 676702696, 676710158, 676758286, 676711572, 676711016,
676768912, 676794490, 676789816, 676703044, 676729560, 676762820, 676714628, 676730504, 676701622, 676744888, 676790014, 676705422, 676734452, 676770584, 676762914, 676766484, 676782244, 676700478, 676775142, 676761494, 676791530, 676739608, 676731958, 676768354, 676781108,
676719368, 676717532, 676708384, 676765760, 676761544, 676788366, 676720308, 676722714, 676769284, 676695692, 676719980, 676717102, 676777560, 676790312, 676767758, 676737574, 676776388, 676756640, 676710216, 676747280, 676725782, 676750070, 676697834, 676717520, 676732100,
676707306, 676726048, 676720330, 676712080, 676703066, 676719240, 676722884, 676754142, 676757492, 676726772, 676705916, 676707014, 676763608, 676702020, 676744332, 676744008, 676733946, 676723232, 676761520, 676763334, 676774942, 676747914, 676697284, 676747862, 676762790,
676715812, 676792178, 676794814, 676791896, 676790708, 676733062, 676769164, 676756704, 676793246, 676757932, 676760134, 676696124, 676790036, 676732492, 676762366, 676712288, 676700034, 676718730, 676708006, 676756502, 676767948, 676794322, 676698270, 676699422, 676723236,
676760444, 676709590, 676760172, 676794908, 676734570, 676741964, 676710376, 676709326, 676716602, 676765280, 676750896, 676740188, 676773730, 676791662, 676770846, 676733276, 676793260, 676701198, 676778708, 676706924, 676720238, 676784250, 676765888, 676709750, 676728536,
676724996, 676699882, 676786086, 676722984, 676761948, 676696928, 676757342, 676722360, 676789920, 676702540, 676738998, 676709442, 676723730, 676785528, 676794670, 676695654, 676756988, 676771304, 676701130, 676703566, 676705112, 676747560, 676786434, 676766650, 676735322,
676699628, 676770218, 676789706, 676784272, 676704124, 676704712, 676770894, 676787316, 676711110, 676744994, 676781884, 676748256, 676791722, 676760768, 676768916, 676705212, 676695794, 676761376, 676727720, 676724984, 676793910, 676760642, 676699300, 676725938, 676752754,
676735024, 676731992, 676739648, 676747026, 676726428, 676764556, 676786330, 676771960, 676774208, 676785682, 676780812, 676792188, 676783158, 676716826, 676760290, 676773824, 676764724, 676726246, 676765294, 676706480, 676700152, 676744746, 676728148, 676754328, 676788678,
676736102, 676774672, 676709154, 676751416, 676729984, 676771034, 676746886, 676768622, 676725440, 676714722, 676715240, 676787822, 676782552, 676748986, 676738134, 676765906, 676754634, 676767896, 676703740, 676755916, 676747062, 676745420, 676792988, 676705628, 676777626,
676771702, 676739014, 676773544, 676761564, 676706984, 676747268, 676707902, 676758264, 676704868, 676754726, 676696144, 676792632, 676730328, 676787886, 676696258, 676770448, 676779612, 676777806, 676705098, 676721858, 676771228, 676765488, 676781748, 676791232, 676725662,
676733460, 676717840, 676731038, 676711570, 676744056, 676705530, 676759094, 676705760, 676740726, 676765082, 676762042, 676766386, 676772804, 676753040, 676754588, 676700180, 676724250, 676775800, 676751008, 676696448, 676748524, 676766104, 676784674, 676761328, 676705766,
676773084, 676758736, 676713730, 676703844, 676773388, 676695376, 676696322, 676758612, 676757464, 676712650, 676751574, 676770272, 676744312, 676719420, 676753148, 676705258, 676740646, 676697994, 676748346, 676714142, 676712680, 676719506, 676707766, 676778736, 676767116,
676763006, 676730932, 676743652, 676713948, 676788142, 676731896, 676765306, 676754112, 676743440, 676793552, 676738716, 676760552, 676790886, 676714070, 676735752, 676784274, 676765202, 676710758, 676776818, 676732058, 676792282, 676698340, 676745602, 676745672, 676778786,
676743042, 676702022, 676708234, 676757054, 676768188, 676738650, 676706450, 676782036, 676708190, 676721630, 676763320, 676787400, 676707316, 676759908, 676702252, 676713420, 676699836, 676724414, 676711614, 676738678, 676740226, 676725226, 676747240, 676718652, 676761894,
676696622, 676766048, 676782494, 676732284, 676795000, 676705202, 676706492, 676708946, 676782924, 676703012, 676785244, 676710192, 676729888, 676725580, 676711560, 676772190, 676786022, 676723804, 676696576, 676718348, 676726370, 676696302, 676769426, 676729850, 676700500,
676707674, 676742736, 676754618, 676758732, 676780900, 676717570, 676723066, 676787608, 676787624, 676740962, 676738020, 676712254, 676702276, 676723584, 676697534, 676749958, 676760850, 676740630, 676696632, 676717364, 676720930, 676719914, 676737050, 676767266, 676709560,
676737208, 676780474, 676701406, 676748564, 676785354, 676695262, 676701702, 676749966, 676773338, 676719224, 676764810, 676752888, 676760682, 676789692, 676707864, 676698234, 676746194, 676745224, 676748652, 676747566, 676711954, 676706370, 676761396, 676701656, 676725560,
676751978, 676721202, 676785798, 676767378, 676717474, 676759936, 676716624, 676722876, 676788766, 676761298, 676725240, 676782436, 676749416, 676771514, 676701144, 676757428, 676767962, 676703210, 676716326, 676728220, 676778480, 676742940, 676750876, 676709986, 676717978,
676696226, 676766520, 676716050, 676739862, 676716780, 676696680, 676714738, 676706106, 676701784, 676770512, 676780982, 676732506, 676737236, 676745214, 676738638, 676767772, 676700294, 676715436, 676738890, 676712790, 676770274, 676705618, 676767636, 676767498, 676702552,
676783220, 676696978, 676768850, 676700522, 676739626, 676703212, 676695416, 676793238, 676726042, 676733834, 676768154, 676742526, 676793582, 676740890, 676740940, 676713616, 676755842, 676705964, 676728508, 676745244, 676721520, 676770538, 676742400, 676697254, 676735758,
676767314, 676780852, 676747832, 676707966, 676740250, 676754890, 676739520, 676705558, 676723452, 676707884, 676775366, 676714784, 676749146, 676734864, 676738850, 676767634, 676696052, 676772014, 676739722, 676743050, 676782954, 676735336, 676775504, 676778546, 676768206,
676731578, 676786732, 676731012, 676760508, 676713952, 676707710, 676697496, 676735346, 676793216, 676739472, 676756056, 676731594, 676717626, 676759254, 676749300, 676779118, 676730254, 676739884, 676713688, 676788376, 676698884, 676705154, 676765222, 676737184, 676771184,
676706398, 676785916, 676790784, 676790810, 676707926, 676752248, 676746224, 676697272, 676725660, 676695968, 676708952, 676748086, 676730698, 676725880, 676705572, 676777262, 676785786, 676733790, 676777006, 676727606, 676792776, 676762274, 676750614, 676725884, 676754028,
676696698, 676763042, 676793058, 676741800, 676731474, 676789696, 676718870, 676751884, 676793264, 676742476, 676707508, 676786300, 676794224, 676699058, 676751708, 676719730, 676748258, 676704484, 676738632, 676762162, 676727512, 676761250, 676724456, 676746058, 676784862,
676709542, 676793604, 676778376, 676780518, 676698748, 676786470, 676697274, 676743752, 676725526, 676714178, 676716804, 676708850, 676719122, 676782858, 676696338, 676767868, 676770404, 676696396, 676716380, 676772582, 676778328, 676748182, 676773042, 676741358, 676704404,
676716822, 676696674, 676769632, 676725650, 676769378, 676740120, 676704626, 676756484, 676695210, 676765510, 676706126, 676772132, 676773618, 676698076, 676765200, 676709942, 676776872, 676767046, 676737484, 676738624, 676778418, 676757566, 676726226, 676772134, 676766352,
676751698, 676702478, 676736622, 676700932, 676711906, 676768156, 676756144, 676705302, 676730006, 676793526, 676753730, 676772126, 676710214, 676707630, 676720866, 676711360, 676788416, 676760180, 676747036, 676743706, 676736634, 676746510, 676782934, 676725508, 676774576,
676773744, 676699430, 676740204, 676743992, 676771426, 676699230, 676710258, 676696894, 676728296, 676699304, 676696312, 676733808, 676717508, 676745272, 676775820, 676743110, 676766700, 676746906, 676744016, 676793200, 676771294, 676724944, 676695852, 676699652, 676790494,
676709160, 676715968, 676767142, 676696210, 676760476, 676754454, 676758790, 676783416, 676756714, 676730008, 676720738, 676731526, 676703490, 676790768, 676775596, 676741926, 676717804, 676723650, 676773150, 676701920, 676769258, 676730318, 676768732, 676737830, 676751750,
676744446, 676743582, 676741722, 676794356, 676706726, 676697406, 676749450, 676699320, 676715088, 676735680, 676778258, 676730700, 676715606, 676721692, 676712896, 676767704, 676750466, 676721500, 676722362, 676765220, 676794330, 676748722, 676755326, 676695888, 676750828,
676741664, 676719482, 676785852, 676784068, 676723396, 676762104, 676696480, 676699060, 676699374, 676706770, 676707498, 676785346, 676742076, 676706036, 676757350, 676701620, 676731424, 676783368, 676793918, 676696038, 676704356, 676723732, 676706148, 676779648, 676794278,
676778312, 676705928, 676786558, 676792276, 676787622, 676738922, 676766600, 676763526, 676731674, 676780482, 676724534, 676750874, 676746284, 676713512, 676734450, 676707362, 676753044, 676696292, 676768434, 676718988, 676728306, 676778850, 676741512, 676720992, 676780952,
676715460, 676770288, 676756976, 676766750, 676763004, 676740286, 676736890, 676750562, 676742506, 676784882, 676731868, 676764154, 676783728, 676747246, 676709124, 676707502, 676733896, 676733138, 676704004, 676782186, 676723158, 676762234, 676744946, 676747312, 676778756,
676740784, 676707110, 676789172, 676771138, 676704824, 676763796, 676727218, 676710154, 676699820, 676730552, 676763152, 676793070, 676699824, 676781026, 676715282, 676734508, 676710630, 676777470, 676731900, 676761472, 676702438, 676706244, 676731854, 676749686, 676703344,
676784362, 676794534, 676791066, 676735420, 676768078, 676782370, 676782250, 676700202, 676769080, 676701688, 676725816, 676786534, 676752484, 676775790, 676784240, 676742728, 676761902, 676769492, 676762902, 676759592, 676775984, 676699464, 676748504, 676781612, 676737522,
676713926, 676788374, 676707482, 676788228, 676759062, 676764848, 676783190, 676786586, 676728164, 676730774, 676729550, 676742090, 676755726, 676788690, 676791838, 676772184, 676770874, 676788256, 676697622, 676770022, 676747218, 676725104, 676760588, 676729508, 676715608,
676754586, 676746516, 676728218, 676725788, 676736044, 676749280, 676773770, 676730426, 676788330, 676780218, 676757688, 676705970, 676730944, 676695488, 676704846, 676766522, 676726354, 676782118, 676756974, 676702440, 676769942, 676788348, 676781290, 676749928, 676777452,
676725966, 676753888, 676772564, 676787954, 676712752, 676731284, 676787992, 676726650, 676774506, 676749530, 676696328, 676757380, 676778620, 676739056, 676705208, 676788020, 676787554, 676760230, 676791234, 676710124, 676733358, 676732400, 676783358, 676767496, 676717994,
676756430, 676786398, 676700770, 676707132, 676718436, 676700754, 676792080, 676775756, 676793704, 676706486, 676730374, 676776404, 676726252, 676720168, 676778240, 676703996, 676744882, 676773578, 676729956, 676742528, 676719466, 676737902, 676704322, 676725054, 676793298,
676792710, 676788174, 676781834, 676712506, 676765662, 676780934, 676715752, 676733806, 676709216, 676747264, 676773632, 676793620, 676732776, 676747060, 676752176, 676697352, 676745112, 676705638, 676709270, 676785086, 676746204, 676768834, 676743488, 676752970, 676768486,
676695798, 676729334, 676707822, 676786298, 676729590, 676783658, 676776356, 676729784, 676793132, 676714414, 676756504, 676704070, 676784408, 676777586, 676703822, 676768658, 676724178, 676706912, 676774168, 676752764, 676740032, 676703252, 676702694, 676720996, 676724252,
676794546, 676785584, 676737842, 676747646, 676698792, 676695850, 676742608, 676794684, 676769396, 676700362, 676733968, 676767748, 676704540, 676741134, 676712018, 676786338, 676722330, 676732220, 676763046, 676748930, 676754636, 676777310, 676778194, 676777708, 676768768,
676769676, 676716610, 676733960, 676774232, 676709962, 676724304, 676762304, 676724114, 676739508, 676714848, 676749340, 676758722, 676728402, 676779560, 676729720, 676727828, 676713490, 676762208, 676729292, 676781216, 676718082, 676792842, 676789608, 676695966, 676776878,
676724830, 676734662, 676711682, 676771260, 676711332, 676761102, 676766502, 676783210, 676775594, 676728396, 676733184, 676700188, 676727908, 676727154, 676706490, 676730174, 676762508, 676718654, 676755630, 676699934, 676761104, 676794118, 676773580, 676696060, 676731982,
676763698, 676759676, 676719508, 676755004, 676791558, 676767834, 676696570, 676696804, 676710264, 676763210, 676734248, 676782376, 676750524, 676729582, 676777660, 676774500, 676756092, 676716634, 676783142, 676765616, 676707028, 676735174, 676784928, 676713872, 676757794,
676703944, 676705666, 676749302, 676763556, 676695666, 676774334, 676754152, 676762696, 676707404, 676770686, 676755278, 676782488, 676775972, 676771852, 676738834, 676695924, 676716960, 676727602, 676713088, 676763832, 676696244, 676772830, 676784244, 676711744, 676746528,
676767792, 676769466, 676718294, 676706452, 676702040, 676778166, 676733556, 676720716, 676783620, 676778034, 676706754, 676794076, 676739042, 676697540, 676710932, 676696544, 676707700, 676776498, 676766604, 676747132, 676793512, 676762364, 676739308, 676701696, 676787260,
676750996, 676719740, 676770802, 676765568, 676790226, 676749572, 676791728, 676739174, 676722700, 676752782, 676780806, 676697478, 676719848, 676732988, 676725910, 676737402, 676752168, 676734066, 676779594, 676739190, 676766622, 676745250, 676772366, 676698258, 676705890,
676779036, 676774520, 676727926, 676737118, 676781006, 676754632, 676696918, 676792890, 676765290, 676770918, 676729320, 676735300, 676706990, 676778150, 676774174, 676702584, 676777702, 676781436, 676737888, 676764238, 676695422, 676756194, 676756460, 676748282, 676753330,
676717534, 676782600, 676723422, 676719488, 676704914, 676707408, 676698974, 676775994, 676758900, 676733222, 676785450, 676745546, 676792734, 676776292, 676747494, 676774478, 676749462, 676708172, 676748492, 676702764, 676782120, 676758360, 676776294, 676731162, 676698628,
676766772, 676740942, 676696046, 676745892, 676711284, 676772500, 676736638, 676783342, 676712164, 676761384, 676703842, 676722712, 676716294, 676767022, 676775044, 676711872, 676700470, 676790176, 676705732, 676794682, 676733452, 676789408, 676727336, 676794650, 676767380,
676722382, 676778844, 676737438, 676732788, 676697804, 676753830, 676785344, 676706264, 676768586, 676754788, 676719846, 676756740, 676741560, 676724406, 676781328, 676698508, 676730438, 676772612, 676718346, 676794410, 676772158, 676777568, 676719390, 676742464, 676761126,
676723122, 676727086, 676712646, 676784900, 676700890, 676738512, 676752372, 676727956, 676758146, 676729766, 676787540, 676706822, 676726704, 676698476, 676735802, 676705104, 676731440, 676749142, 676748658, 676746908, 676782656, 676787722, 676777828, 676785482, 676731852,
676719130, 676787604, 676718258, 676744968, 676733100, 676708614, 676732108, 676788386, 676724612, 676793884, 676697934, 676780058, 676771954, 676794576, 676795044, 676701150, 676785160, 676711480, 676760468, 676706332, 676724538, 676754892, 676792114, 676711640, 676699680,
676772562, 676723924, 676755098, 676787806, 676789070, 676771536, 676709706, 676774664, 676711574, 676786950, 676758912, 676766640, 676708710, 676788768, 676749640, 676717914, 676765338, 676774022, 676757606, 676768290, 676764198, 676781336, 676707112, 676789538, 676793986,
676701706, 676768682, 676783218, 676738418, 676746790, 676783340, 676787768, 676720506, 676695758, 676778046, 676779456, 676741374, 676732664, 676745670, 676754742, 676706226, 676772124, 676769472, 676722780, 676695538, 676704836, 676711870, 676700780, 676760398, 676710836,
676759194, 676696862, 676782650, 676731268, 676706318, 676780358, 676754146, 676720346, 676776490, 676737314, 676762796, 676702504, 676705152, 676735380, 676759630, 676753456, 676698024, 676757658, 676742520, 676720130, 676716442, 676708188, 676791960, 676754912, 676721562,
676767288, 676747924, 676768646, 676782648, 676775214, 676744802, 676734660, 676773170, 676700594, 676710126, 676744844, 676767892, 676744516, 676740820, 676787614
